A KEGG organism pathway
Organism: Aristaeella lactis (Prokaryotes > Bacteria > Clostridia > Aristaeella)
Genes are placed on KEGG's reference pathway by orthology. The organism may not use every step.
Only part of this genome's gene assignments is listed here.

[Genes]
JYE50_08125: MBOAT family protein [K19294]

The pathway described above: Exopolysaccharide biosynthesis - Aristaeella lactis
KEGG pathway alac00543
Class: Metabolism > Glycan biosynthesis and metabolism
